EMBL GEMs Actinomadura formosensis NBRC 14204: Cofactor and Prosthetic Group Biosynthesis
Organism: Actinomadura formosensis NBRC 14204
131 reactions and 123 genes.
The model file names no subsystems; reactions are grouped by the subsystem or pathway that their identifiers have in BiGG, VMH, KEGG or MetaCyc, so a group may be only a fragment of its pathway.

- Apoprotein + CoA → Acyl carrier protein + H+ + Adenosine 3',5'-bisphosphate in the cytosol. Acyl-carrier protein synthase (EC 2.7.8.7), encoded by WP_067800221.1.
- Chorismate + L-Glutamine → 4-amino-4-deoxychorismate + L-Glutamate in the cytosol. 4-amino-4-deoxychorismate synthase (EC 2.6.1.85), encoded by WP_067803976.1 and WP_084263509.1.
- 4-amino-4-deoxychorismate → 4-Aminobenzoate + H+ + Pyruvate in the cytosol. 4-aminobenzoate synthase (EC 4.1.3.38), encoded by WP_067793829.1.
- 4-Aminobenzoate + 6-hydroxymethyl-dihydropterin pyrophosphate → Dihydropteroate + Diphosphate in the cytosol. Dihydropteroate synthase (EC 2.5.1.15), encoded by WP_067803013.1 or WP_084262310.1.
- ATP + Dihydropteroate + L-Glutamate → ADP + 7,8-Dihydrofolate + H+ + Phosphate in the cytosol. Dihydrofolate synthase (EC 6.3.2.17), encoded by WP_067794126.1 or WP_067794153.1.
- 7,8-Dihydrofolate + H+ + NADPH ⇌ NADP+ + 5,6,7,8-Tetrahydrofolate in the cytosol. Dihydrofolate reductase (EC 1.5.1.3), no gene assigned.
- Glyceraldehyde 3-phosphate + H+ + Pyruvate → CO2 + 1-deoxy-D-xylulose 5-phosphate in the cytosol. 1-deoxy-D-xylulose 5-phosphate synthase (EC 2.2.1.7), encoded by WP_067800099.1 or WP_067801459.1.
- 1-deoxy-D-xylulose 5-phosphate + H+ + NADPH → 2-C-methyl-D-erythritol 4-phosphate + NADP+ in the cytosol. 1-deoxy-D-xylulose reductoisomerase (EC 1.1.1.267), encoded by WP_067800507.1.
- 2-C-methyl-D-erythritol 4-phosphate + CTP + H+ → 4-(cytidine 5'-diphospho)-2-C-methyl-D-erythritol + Diphosphate in the cytosol. 2-C-methyl-D-erythritol 4-phosphate cytidylyltransferase (EC 2.7.7.60), encoded by WP_067801090.1.
- 4-(cytidine 5'-diphospho)-2-C-methyl-D-erythritol + ATP → 2-phospho-4-(cytidine 5'-diphospho)-2-C-methyl-D-erythritol + ADP + H+ in the cytosol. 4-(cytidine 5'-diphospho)-2-C-methyl-D-erythritol kinase (EC 2.7.1.148), encoded by WP_067796214.1.
- 2-phospho-4-(cytidine 5'-diphospho)-2-C-methyl-D-erythritol → 2-C-methyl-D-erythritol 2,4-cyclodiphosphate + CMP in the cytosol. 2-C-methyl-D-erythritol 2,4-cyclodiphosphate synthase (EC 4.6.1.12), encoded by WP_084262816.1.
- 2-C-methyl-D-erythritol 2,4-cyclodiphosphate + NADH → 1-hydroxy-2-methyl-2-(E)-butenyl 4-diphosphate + H2O + NAD+ in the cytosol. 2C-methyl-D-erythritol 2,4 cyclodiphosphate dehydratase, encoded by WP_067800511.1.
- H+ + 1-hydroxy-2-methyl-2-(E)-butenyl 4-diphosphate + NADH → Dimethylallyl diphosphate + H2O + NAD+ in the cytosol. 1-hydroxy-2-methyl-2-(E)-butenyl 4-diphosphate reductase (dmpp) (EC 1.17.1.2), encoded by WP_067794036.1 or WP_067798904.1.
- Dimethylallyl diphosphate + Isopentenyl diphosphate → Geranyl diphosphate + Diphosphate in the cytosol. Dimethylallyltranstransferase (EC 2.5.1.1), encoded by WP_067794449.1 or WP_067795033.1 or WP_067799196.1.
- Geranyl diphosphate + Isopentenyl diphosphate → Farnesyl diphosphate + Diphosphate in the cytosol. Geranyltranstransferase (EC 2.5.1.10), encoded by WP_067794449.1 or WP_067795033.1 or WP_067807732.1 or WP_084262985.1.
- Farnesyl diphosphate + H2O + Protoheme → Heme O + Diphosphate in the cytosol. Heme O synthase (EC 2.5.1.-), no gene assigned.
- Farnesyl diphosphate + 5 Isopentenyl diphosphate → All-trans-Octaprenyl diphosphate + 5 Diphosphate in the cytosol. Octaprenyl pyrophosphate synthase (EC 2.5.1.90), encoded by WP_067794449.1.
- 1,4-Dihydroxy-2-naphthoate + All-trans-Octaprenyl diphosphate → 2-Demethylmenaquinone 8 + CO2 + H+ + Diphosphate in the cytosol. 1,4-dihydroxy-2-naphthoate octaprenyltransferase, encoded by WP_067792090.1.
- 2-Demethylmenaquinone 8 + S-Adenosyl-L-methionine → S-Adenosyl-L-homocysteine + H+ + Menaquinone 8 in the cytosol. S-adenosylmethione:2-demethylmenaquinone methyltransferase, encoded by WP_067794955.1 or WP_067804085.1.
- L-Aspartate + Menaquinone 8 → H+ + Iminoaspartate + Menaquinol 8 in the cytosol. L-aspartate oxidase, encoded by WP_067802375.1.
- Dihydroxyacetone phosphate + Iminoaspartate → 2 H2O + Phosphate + Quinolinate in the cytosol. Quinolinate synthase (EC 2.5.1.72), encoded by WP_067794313.1.
- 2 H+ + 5-Phospho-alpha-D-ribose 1-diphosphate + Quinolinate → CO2 + Nicotinate D-ribonucleotide + Diphosphate in the cytosol. Nicotinate-nucleotide diphosphorylase (carboxylating) (EC 2.4.2.19), encoded by WP_067802377.1.
- Isopentenyl diphosphate ⇌ Dimethylallyl diphosphate in the cytosol. Isopentenyl-diphosphate D-isomerase (EC 5.3.3.2), encoded by WP_067801457.1.
- H+ + 1-hydroxy-2-methyl-2-(E)-butenyl 4-diphosphate + NADH → H2O + Isopentenyl diphosphate + NAD+ in the cytosol. 1-hydroxy-2-methyl-2-(E)-butenyl 4-diphosphate reductase (ipdp) (EC 1.17.1.2), encoded by WP_067794036.1 or WP_067798904.1.
- ATP + L-Cysteine + 1-deoxy-D-xylulose 5-phosphate + L-Tyrosine → 4-Methyl-5-(2-phosphoethyl)-thiazole + L-Alanine + AMP + CO2 + H+ + H2O + Diphosphate + 4-Hydroxy-benzyl alcohol in the cytosol. Thiazole phosphate synthesis, encoded by WP_067795030.1 or WP_084262659.1.
- 2-Methyl-4-amino-5-hydroxymethylpyrimidine diphosphate + 4-Methyl-5-(2-phosphoethyl)-thiazole + H+ → Diphosphate + Thiamin monophosphate in the cytosol. Thiamine-phosphate diphosphorylase (EC 2.5.1.3), encoded by WP_067793774.1 or WP_084262666.1.
- ATP + Thiamin monophosphate → ADP + Thiamine diphosphate in the cytosol. Thiamine-phosphate kinase (EC 2.7.4.16), encoded by WP_067793713.1 or WP_067794391.1.
- 2-Oxoglutarate + H+ + Thiamine diphosphate → CO2 + Succinate semialdehyde-thiamin diphosphate anion in the cytosol. 2-oxoglutarate decarboxylase (EC 4.1.1.71), encoded by WP_067802718.1.
- Isochorismate + Succinate semialdehyde-thiamin diphosphate anion → 2-Succinyl-6-hydroxy-2,4-cyclohexadiene-1-carboxylate + Pyruvate + Thiamine diphosphate in the cytosol. 2-succinyl-6-hydroxy-2,4-cyclohexadiene 1-carboxylate synthase, encoded by WP_067802718.1.
- 2-Succinyl-6-hydroxy-2,4-cyclohexadiene-1-carboxylate → H2O + O-Succinylbenzoate in the cytosol. O-succinylbenzoate-CoA synthase (EC 4.2.1.113), encoded by WP_067802722.1 or WP_067803030.1.
- ATP + CoA + O-Succinylbenzoate → AMP + Diphosphate + O-Succinylbenzoyl-CoA in the cytosol. O-succinylbenzoate-CoA ligase (EC 6.2.1.26), encoded by WP_067793676.1 or WP_067802727.1.
- O-Succinylbenzoyl-CoA → CoA + 1,4-Dihydroxy-2-naphthoate in the cytosol. Naphthoate synthase (EC 4.1.3.36), encoded by WP_067802725.1.
- L-Alanine + Pyridoxal 5'-phosphate → Pyridoxamine 5'-phosphate + Pyruvate in the cytosol. Alanine transaminase, encoded by WP_067796467.1.
- H2O + Pyridoxamine 5'-phosphate → Phosphate + Pyridoxamine in the cytosol. Hypothetical enyme (EC 3.1.3.74), encoded by WP_067806383.1.
- H2O + O2 + Pyridoxamine 5'-phosphate → Hydrogen peroxide + Ammonium + Pyridoxal 5'-phosphate in the cytosol. Pyridoxamine 5'-phosphate oxidase (EC 1.4.3.5), no gene assigned.
- D-Alanine + Pyridoxal 5'-phosphate → Pyridoxamine 5'-phosphate + Pyruvate in the cytosol. D-alanine transaminase, encoded by WP_067796467.1.
- ATP + L-Cysteine + L-Glutamate → ADP + Gamma-L-Glutamyl-L-cysteine + H+ + Phosphate in the cytosol. Gamma-glutamylcysteine synthetase (EC 6.3.2.2), encoded by WP_067802203.1.
- ATP + Gamma-L-Glutamyl-L-cysteine + Glycine → ADP + Reduced glutathione + H+ + Phosphate in the cytosol. Glutathione synthetase (EC 6.3.2.3), no gene assigned.
- Formaldehyde + Reduced glutathione ⇌ Hydroxymethylglutathione in the cytosol. Formaldehyde glutathione ligase (spontaneous) (EC 4.4.1.22), spontaneous (no gene).
- Hydroxymethylglutathione + NAD+ ⇌ S-Formylglutathione + H+ + NADH in the cytosol. Formaldehyde dehydrogenase (EC 1.1.1, 1.1.1.284), encoded by WP_067801321.1.
- S-Formylglutathione + H2O → Formate + Reduced glutathione + H+ in the cytosol. S-Formylglutathione hydralase (EC 3.1.2.12), no gene assigned.
- Oxidized glutathione + H+ + NADPH ⇌ 2 Reduced glutathione + NADP+ in the cytosol. Glutathione oxidoreductase (EC 1.8.1.7), no gene assigned.
- ATP + L-Glutamate + TRNA (Glu) → AMP + L-Glutamyl-tRNA(Glu) + Diphosphate in the cytosol. Glutamyl-tRNA synthetase (EC 6.1.1.24), encoded by WP_084262807.1.
- L-Glutamyl-tRNA(Glu) + H+ + NADPH → L-Glutamate 1-semialdehyde + NADP+ + TRNA (Glu) in the cytosol. Glutamyl-tRNA reductase (EC 1.2.1.70), encoded by WP_084262574.1.
- L-Glutamate 1-semialdehyde ⇌ 5-Amino-4-oxopentanoate in the cytosol. Glutamate-1-semialdehyde aminotransferase (EC 5.4.3.8), encoded by WP_067794510.1.
- 2 5-Amino-4-oxopentanoate → H+ + 2 H2O + Porphobilinogen in the cytosol. Porphobilinogen synthase (EC 4.2.1.24), encoded by WP_067794519.1.
- H2O + 4 Porphobilinogen → Hydroxymethylbilane + 4 Ammonium in the cytosol. Hydroxymethylbilane synthase (EC 4.3.1.8), encoded by WP_067794522.1.
- Hydroxymethylbilane → H2O + Uroporphyrinogen III in the cytosol. Uroporphyrinogen-III synthase (EC 4.2.1.75), encoded by WP_067794550.1 or WP_067802743.1.
- 2 S-Adenosyl-L-methionine + Uroporphyrinogen III → 2 S-Adenosyl-L-homocysteine + Dihydrosirohydrochlorin + H+ in the cytosol. Uroporphyrinogen methyltransferase (EC 2.1.1.107), encoded by WP_067796237.1 or WP_084263349.1.
- Dihydrosirohydrochlorin + NAD+ → H+ + NADH + Sirohydrochlorin in the cytosol. Sirohydrochlorin dehydrogenase (NAD) (EC 1.3.1.76), encoded by WP_067796237.1 or WP_084263349.1.
- Fe2+ + Sirohydrochlorin → 3 H+ + Siroheme in the cytosol. Sirohydrochlorin ferrochelatase (EC 4.99.1.4), encoded by WP_067796237.1 or WP_084263349.1.
- Dihydrosirohydrochlorin + NAD+ → H+ + NADH + Sirohydrochlorin 2 in the cytosol. SHCHD3, encoded by WP_084263349.1.
- 4 H+ + Uroporphyrinogen III → 4 CO2 + Coproporphyrinogen III in the cytosol. Uroporphyrinogen decarboxylase (uroporphyrinogen III) (EC 4.1.1.37), encoded by WP_084263162.1.
- Coproporphyrinogen III + 2 H+ + O2 → 2 CO2 + 2 H2O + Protoporphyrinogen IX in the cytosol. Coproporphyrinogen oxidase (O2 required) (EC 1.3.3.3), encoded by WP_067791912.1 or WP_067798653.1.
- 1.5 O2 + Protoporphyrinogen IX → 3 H2O + Protoporphyrin in the cytosol. Protoporphyrinogen oxidase (aerobic) (EC 1.3.3.4), encoded by WP_067801586.1 or WP_067805057.1 or WP_067806869.1.
- Fe2+ + Protoporphyrin → 2 H+ + Protoheme in the cytosol. Ferrochelatase (EC 4.99.1.1), encoded by WP_067805876.1.
- 3 Fumarate + Protoporphyrinogen IX → Protoporphyrin + 3 Succinate in the cytosol. Protoporphyrinogen oxidase (anaerobic) (EC 1.3.3.4), encoded by WP_067806869.1.
- L-Glutamate + 2-Oxo-3-hydroxy-4-phosphobutanoate ⇌ 2-Oxoglutarate + O-Phospho-4-hydroxy-L-threonine in the cytosol. O-Phospho-4-hydroxy-L-threonine:2-oxoglutarate aminotransferase (EC 2.6.1.52), encoded by WP_084263180.1.
- H2O + O-Phospho-4-hydroxy-L-threonine → 4-Hydroxy-L-threonine + Phosphate in the cytosol. 4-Hydroxy-L-threonine synthase (EC 4.2.3.1), encoded by WP_067805075.1.
- 4-Hydroxy-L-threonine + ATP → ADP + H+ + O-Phospho-4-hydroxy-L-threonine in the cytosol. 4-Hydroxy-L-threonine kinase (EC 2.7.1), no gene assigned.
- 2-Demethylmenaquinol 8 + S-Adenosyl-L-methionine → S-Adenosyl-L-homocysteine + H+ + Menaquinol 8 in the cytosol. S-adenosylmethione:2-demthylmenaquinole methyltransferase (menaquinone 8) (EC 2.1.1.163), encoded by WP_067804085.1 or WP_067805834.1 or WP_084263017.1.
- 5-amino-1-(5-phospho-D-ribosyl)imidazole + H2O → 4-Amino-2-methyl-5-phosphomethylpyrimidine + 2 Formate + 4 H+ in the cytosol. 4-amino-2-methyl-5-phosphomethylpyrimidine synthetase, encoded by WP_067803831.1.
- 4-Amino-2-methyl-5-phosphomethylpyrimidine + ATP → 2-Methyl-4-amino-5-hydroxymethylpyrimidine diphosphate + ADP in the cytosol. Phosphomethylpyrimidine kinase (EC 2.7.4.7), encoded by WP_067793774.1.
- 2-Methyl-4-amino-5-hydroxymethylpyrimidine diphosphate + H2O → 4-Amino-2-methyl-5-phosphomethylpyrimidine + H+ + Phosphate in the cytosol. 2-Methyl-4-amino-5-hydroxymethylpyrimidine diphosphatase, encoded by WP_067802881.1.
- 5-amino-1-(5-phospho-D-ribosyl)imidazole + H2O + NAD+ → 4-Amino-2-methyl-5-phosphomethylpyrimidine + 2 Formate + 3 H+ + NADH in the cytosol. 4-amino-2-methyl-5-phosphomethylpyrimidine synthetase, encoded by WP_067803831.1.
- 5-Amino-6-(5'-phosphoribosylamino)uracil + H+ + NADPH → 5-Amino-6-(5'-phosphoribitylamino)uracil + NADP+ in the cytosol. 5-amino-6-(5-phosphoribosylamino)uracil reductase (EC 1.1.1.193), encoded by WP_067801610.1 or WP_067802971.1.
- 5-Amino-6-(5'-phosphoribitylamino)uracil + H2O → 4-(1-D-Ribitylamino)-5-aminouracil + Phosphate in the cytosol. Pyrimidine phosphatase (EC 3.1.3.-), no gene assigned.
- 4-(1-D-Ribitylamino)-5-aminouracil + 3,4-dihydroxy-2-butanone 4-phosphate → 6,7-Dimethyl-8-(1-D-ribityl)lumazine + 2 H2O + Phosphate in the cytosol. Riboflavin synthase (EC 2.5.1.78), encoded by WP_067795130.1 and WP_067795136.1.
- 2 6,7-Dimethyl-8-(1-D-ribityl)lumazine → 4-(1-D-Ribitylamino)-5-aminouracil + Riboflavin in the cytosol. Riboflavin synthase (EC 2.5.1.9), encoded by WP_067795130.1 and WP_067795136.1.
- ATP + Riboflavin → ADP + FMN + H+ in the cytosol. Riboflavin kinase (EC 2.7.1.26), encoded by WP_067792113.1 or WP_067805021.1.
- ATP + FMN + H+ → FAD + Diphosphate in the cytosol. FMN adenylyltransferase (EC 2.7.7.2), encoded by WP_067792113.1.
- FMN + H+ + NADH → Reduced FMN + NAD+ in the cytosol. FMN reductase (EC 1.5.1.42), encoded by WP_067792813.1 or WP_067806643.1.
- FMN + H+ + NADPH → Reduced FMN + NADP+ in the cytosol. FMN reductase (EC 1.5.1.39), encoded by WP_067806643.1.
- L-Aspartate + H+ → Beta-Alanine + CO2 in the cytosol. Aspartate 1-decarboxylase (EC 4.1.1.15), encoded by WP_067802372.1 or WP_067807639.1 or WP_084262351.1.
- Beta-Alanine + ATP + (R)-Pantoate → AMP + H+ + (R)-Pantothenate + Diphosphate in the cytosol. Pantothenate synthase (EC 6.3.2.1), encoded by WP_067794097.1 or WP_084263199.1.
- ATP + (R)-Pantothenate → D-4'-Phosphopantothenate + ADP + H+ in the cytosol. Pantothenate kinase (EC 2.7.1.33), encoded by WP_067802380.1 or WP_084263005.1.
- D-4'-Phosphopantothenate + CTP + L-Cysteine → N-((R)-4-Phosphopantothenoyl)-L-cysteine + CMP + H+ + Diphosphate in the cytosol. Phosphopantothenate-cysteine ligase (EC 6.3.2.5), encoded by WP_067795095.1.
- N-((R)-4-Phosphopantothenoyl)-L-cysteine + H+ → CO2 + Pantetheine 4'-phosphate in the cytosol. Phosphopantothenoylcysteine decarboxylase (EC 4.1.1.36), encoded by WP_067795095.1.
- ATP + H+ + Pantetheine 4'-phosphate → Dephospho-CoA + Diphosphate in the cytosol. Pantetheine-phosphate adenylyltransferase (EC 2.7.7.3), encoded by WP_067793707.1.
- ATP + Dephospho-CoA → ADP + CoA + H+ in the cytosol. Dephospho-CoA kinase (EC 2.7.1.24), encoded by WP_067794038.1.
- L-Aspartate + Ubiquinone-8 → H+ + Iminoaspartate + Ubiquinol-8 in the cytosol. L-aspartate oxidase, encoded by WP_067802375.1.
- L-Aspartate + Fumarate → H+ + Iminoaspartate + Succinate in the cytosol. L-aspartate oxidase (EC 1.5.99), encoded by WP_067802375.1.
- L-Aspartate + O2 → H+ + Hydrogen peroxide + Iminoaspartate in the cytosol. L-aspartate oxidase (EC 1.4.3.16), encoded by WP_067802375.1.
- L-Cysteine + Dethiobiotin → L-Alanine + Biotin + 2 H+ in the cytosol. Biotin synthase (ala-L producing), encoded by WP_067794244.1.
- Dethiobiotin + 2 Sulfur ⇌ Biotin + Hydrogen sulfide in the cytosol. Biotin synthase (EC 2.8.1.6), encoded by WP_067794244.1.
- ATP + Cobinamide + H+ ⇌ Adenosyl cobinamide + Inorganic triphosphate in the cytosol. Cobinamide adenyltransferase (EC 2.5.1.17), encoded by WP_067806310.1.
- ATP + Cob(I)alamin + H+ ⇌ Adenosylcobalamin + Inorganic triphosphate in the cytosol. Cob(I)alamin adenosyltransferase (EC 2.5.1.17), encoded by WP_067806310.1.
- ATP + Cobinamide + H2O → Adenosyl cobinamide + Phosphate + Diphosphate in the cytosol. Cobinamide adenyltransferase, no gene assigned.
- ATP + Cob(I)alamin + H2O → Adenosylcobalamin + Phosphate + Diphosphate in the cytosol. Cob(I)alamin adenosyltransferase (EC 2.5.1.17), no gene assigned.
- GTP + H2O → Cyclic pyranopterin monophosphate + Diphosphate in the cytosol. Cyclic pyranopterin monophosphate synthase (EC 4.1.99.18), encoded by (WP_067794215.1 and WP_067807609.1) or (WP_067794215.1 and WP_084262753.1) or (WP_067794215.1 and WP_084263075.1).
- Cyclic pyranopterin monophosphate + Cu2+ + 2 MoaD Protein with thiocarboxylate → 5 H+ + 2 MoaD Protein with carboxylate + Molybdopterin in the cytosol. Molybdopterin synthase, no gene assigned.
- ATP + H+ + MoaD Protein with carboxylate → MoaD Protein with bound AMP + Diphosphate in the cytosol. Molybdopterin synthase sulfurylase, no gene assigned.
- IscS with bound sulfur + MoaD Protein with bound AMP + NADH → AMP + IscS sulfur acceptor protein + MoaD Protein with thiocarboxylate + NAD+ in the cytosol. MoaD sulfuration (nadh, assumed), no gene assigned.
- L-Cysteine + IscS sulfur acceptor protein → L-Alanine + IscS with bound sulfur in the cytosol. ISC Cysteine desulfuration, encoded by WP_067794317.1.
- ATP + H+ + Molybdopterin → Adenylated molybdopterin + Diphosphate in the cytosol. Molybdopterin adenylyltransferase (EC 2.7.7.75), encoded by WP_067794225.1.
- Molybdenum cofactor + Adenylated molybdopterin → AMP + Bis-molybdenum cofactor + Cu2+ in the cytosol. Bis-molybdenum cofactor synthase, encoded by WP_067794214.1.
- Bis-molybdenum cofactor + GTP + H+ → Bis-molybdopterin mono-guanine dinucleotide + Diphosphate in the cytosol. Bis-molybdopterin guanine dinucleotide synthase (single GDP), encoded by WP_067795843.1.
- Bis-molybdopterin mono-guanine dinucleotide + GTP + H+ → Bis-molybdopterin guanine dinucleotide + Diphosphate in the cytosol. Bis-molybdopterin guanine dinucleotide synthase, encoded by WP_067795843.1.
- 2 H+ + Molybdate + Adenylated molybdopterin → AMP + Cu2+ + H2O + Molybdenum cofactor in the cytosol. Molybdenum cofactor synthase, encoded by WP_067794214.1.
- D-Ribulose 5-phosphate → 3,4-dihydroxy-2-butanone 4-phosphate + Formate + H+ in the cytosol. 3,4-Dihydroxy-2-butanone-4-phosphate synthase (EC 4.1.99.12), no gene assigned.
- D-Erythrose 4-phosphate + H2O + NAD+ ⇌ 4-Phospho-D-erythronate + 2 H+ + NADH in the cytosol. Erythrose 4-phosphate dehydrogenase (EC 1.2.1.72), no gene assigned.
- 4-Phospho-D-erythronate + NAD+ ⇌ H+ + NADH + 2-Oxo-3-hydroxy-4-phosphobutanoate in the cytosol. Erythronate 4-phosphate (4per) dehydrogenase (EC 1.1.1.290), no gene assigned.
- ATP + GDP → AMP + H+ + Guanosine 3',5'-bis(diphosphate) in the cytosol. GDP diphosphokinase (EC 2.7.6.5), encoded by WP_067801136.1.
- H2O + Guanosine 3',5'-bis(diphosphate) → GDP + Diphosphate in the cytosol. Guanosine-3',5'-bis(diphosphate) 3'-diphosphatase (EC 3.1.7.2), encoded by WP_067801136.1.
- Reduced glutathione + H2O → Cys-Gly + L-Glutamate in the periplasm. Glutathione hydralase (periplasmic) (EC 3.4.19, 3.4.19.13), encoded by WP_067802127.1.
- GTP + H2O → 2-Amino-4-hydroxy-6-(erythro-1,2,3-trihydroxypropyl)dihydropteridine triphosphate + Formate + H+ in the cytosol. GTP cyclohydrolase I (EC 3.5.4.16), encoded by WP_067792703.1.
- 2-Amino-4-hydroxy-6-(erythro-1,2,3-trihydroxypropyl)dihydropteridine triphosphate + H2O → Dihydroneopterin monophosphate + H+ + Diphosphate in the cytosol. Dihydroneopterin triphosphate pyrophosphatase (EC 3.6.1.67), encoded by WP_067793928.1 or WP_067799542.1 or WP_067803395.1 or WP_067803837.1 or WP_067805136.1 or WP_084262488.1.
- Dihydroneopterin monophosphate + H2O → Dihydroneopterin + Phosphate in the cytosol. Dihydroneopterin monophosphate dephosphorylase (EC 3.6.1.-), encoded by WP_067793928.1 or WP_067799542.1 or WP_084262488.1 or WP_084262726.1.
- Dihydroneopterin ⇌ 6-hydroxymethyl dihydropterin + Glycolaldehyde in the cytosol. Dihydroneopterin aldolase reversible (EC 4.1.2.25), encoded by WP_067792478.1.
- 6-hydroxymethyl dihydropterin + ATP → 6-hydroxymethyl-dihydropterin pyrophosphate + AMP + H+ in the cytosol. 6-hydroxymethyl-dihydropterin pyrophosphokinase (EC 2.7.6.3), encoded by WP_067792475.1.
- ATP + GTP → AMP + Guanosine 3'-diphosphate 5'-triphosphate + H+ in the cytosol. GTP diphosphokinase (EC 2.7.6.5), encoded by WP_067801136.1 or WP_084262460.1.
- Guanosine 3'-diphosphate 5'-triphosphate + H2O → GTP + Diphosphate in the cytosol. Guanosine 3'-diphosphate 5'-triphosphate 3'-diphosphatase (EC 3.1.7.2), encoded by WP_067801136.1.
- 4-Amino-5-hydroxymethyl-2-methylpyrimidine + ATP → 4-Amino-2-methyl-5-phosphomethylpyrimidine + ADP + H+ in the cytosol. Hydroxymethylpyrimidine kinase (ATP) (EC 2.7.1.49), encoded by WP_067793774.1.
- Chorismate ⇌ Isochorismate in the cytosol. Isochorismate synthase (EC 5.4.4.2), encoded by WP_067802696.1.
- H2O + Isochorismate → 2,3-Dihydro-2,3-dihydroxybenzoate + Pyruvate in the cytosol. Isochorismatase (EC 3.3.2.1), no gene assigned.
- 2,3-Dihydro-2,3-dihydroxybenzoate + NAD+ ⇌ 2,3-Dihydroxybenzoate + H+ + NADH in the cytosol. 2,3-dihydro-2,3-dihydroxybenzoate dehydrogenase (EC 1.3.1.28), encoded by WP_067798262.1 or WP_067798743.1.
- 2,3-Dihydroxybenzoate + ATP + H+ → (2,3-Dihydroxybenzoyl)adenylate + Diphosphate in the cytosol. 2,3-dihydroxybenzoate adenylate synthase (EC 2.7.7.58), encoded by WP_067802635.1.
- 3 (2,3-Dihydroxybenzoyl)adenylate + 3 L-seryl-AMP → 6 AMP + Enterochelin + 9 H+ in the cytosol. Enterochelin synthase, encoded by WP_067802097.1.
- 3-Methyl-2-oxobutanoate + H2O + 5,10-Methylenetetrahydrofolate → 2-Dehydropantoate + 5,6,7,8-Tetrahydrofolate in the cytosol. 3-methyl-2-oxobutanoate hydroxymethyltransferase (EC 2.1.2.11), encoded by WP_067806946.1.
- 2-Dehydropantoate + H+ + NADPH → NADP+ + (R)-Pantoate in the cytosol. 2-dehydropantoate 2-reductase (EC 1.1.1.169), no gene assigned.
- H2O + NAD+ → AMP + 2 H+ + NMN in the cytosol. NAD diphosphatase (EC 3.6.1.9), encoded by WP_067793768.1 or WP_084263176.1.
- ATP + H+ + NMN → NAD+ + Diphosphate in the cytosol. Nicotinamide-nucleotide adenylyltransferase (EC 2.7.7.18), encoded by WP_067805136.1 or WP_067805445.1.
- ATP + NAD+ → ADP + H+ + NADP+ in the cytosol. NAD kinase (EC 2.7.1.23), encoded by WP_084263411.1.
- H2O + NAD+ → ADPribose + H+ + Nicotinamide in the cytosol. NAD nucleosidase (EC 3.5.1.-), no gene assigned.
- H2O + Nicotinamide → Nicotinate + Ammonium in the cytosol. Nicotinamidase (EC 3.5.1.19), encoded by WP_067797147.1 or WP_067806939.1.
- ATP + Deamino-NAD+ + Ammonium → AMP + H+ + NAD+ + Diphosphate in the cytosol. NAD synthase (nh3) (EC 6.3.1.5), encoded by WP_067806954.1.
- ATP + Pyridoxal → ADP + H+ + Pyridoxal 5'-phosphate in the cytosol. Pyridoxal kinase (EC 2.7.1.35), no gene assigned.
- ATP + N Ribosylnicotinamide C11H15N2O5 → ADP + H+ + NMN in the cytosol. Ribosylnicotinamide kinase (EC 2.7.1.22), encoded by WP_067793886.1 or WP_067805445.1.
- ATP + H+ + L-Serine ⇌ Diphosphate + L-seryl-AMP in the cytosol. (L-seryl)adenylate synthase, encoded by WP_067793677.1.
- H2O + Pyridoxine 5'-phosphate → Phosphate + Pyridoxine in the cytosol. Pyridoxine 5-phosphate phosphatase (EC 3.1.3.74), encoded by WP_067802881.1 or WP_067806383.1.
- ATP + Pyridoxine → ADP + H+ + Pyridoxine 5'-phosphate in the cytosol. Pyridoxine kinase (EC 2.7.1.35), no gene assigned.